MapMan bin: Cellular respiration > oxidative phosphorylation > cytochrome c oxidase complex > accessory assembly components > membrane insertase component COX18/Oxa1
Species: Citrus clementina
Database: MapMan bin assignment (PLAZA 5.0)
Identifier: 2.4.5.2.6
Parent bin: Cellular respiration > oxidative phosphorylation > cytochrome c oxidase complex > accessory assembly components

Genes assigned to this bin (1):
- LOC18045991 (mitochondrial inner membrane protein OXA1)
